L-arginine biosynthesis in Bradyrhizobium daqingense

Class: Amino-acid biosynthesis. Proteins placed by automatic annotation (unreviewed entries).

Sub-pathway: N(2)-acetyl-L-ornithine from L-glutamate
Step 1 of 4: amino-acid N-acetyltransferase (EC 2.3.1.1); glutamate N-acetyltransferase (EC 2.3.1.35). Genes: argJ (IQ17_05020, A0A562KXM1)
  L-glutamate + acetyl-CoA = N-acetyl-L-glutamate + CoA + H(+) [RHEA:24292]
  N(2)-acetyl-L-ornithine + L-glutamate = N-acetyl-L-glutamate + L-ornithine [RHEA:15349]
Step 2 of 4: acetylglutamate kinase (EC 2.7.2.8). Genes: argB (IQ17_06303, A0A562KNK9)
  N-acetyl-L-glutamate + ATP = N-acetyl-L-glutamyl 5-phosphate + ADP [RHEA:14629]
Step 3 of 4: N-acetyl-gamma-glutamyl-phosphate reductase (EC 1.2.1.38). Genes: argC (IQ17_02636, A0A562LFN9)
  N-acetyl-L-glutamate 5-semialdehyde + phosphate + NADP(+) = N-acetyl-L-glutamyl 5-phosphate + NADPH + H(+) [RHEA:21588]
Step 4 of 4: acetylornithine transaminase (EC 2.6.1.11). Genes: argD (IQ17_06468, A0A562KLQ3), argD (IQ17_03465, A0A562LCK6)
  N(2)-acetyl-L-ornithine + 2-oxoglutarate = N-acetyl-L-glutamate 5-semialdehyde + L-glutamate [RHEA:18049]

Sub-pathway: carbamoyl phosphate from bicarbonate
Step 1 of 1: carbamoyl-phosphate synthase (glutamine-hydrolyzing) (EC 6.3.5.5). Genes: carA (IQ17_03182, A0A562LDF7)
  hydrogencarbonate + L-glutamine + 2 ATP + H2O = carbamoyl phosphate + L-glutamate + 2 ADP + phosphate + 2 H(+) [RHEA:18633]
  L-glutamine + H2O = L-glutamate + NH4(+) [RHEA:15889]
Step 1 of 1: carbamoyl-phosphate synthase (glutamine-hydrolyzing) (EC 6.3.5.5); carbamoyl-phosphate synthase (ammonia) (EC 6.3.4.16). Genes: carB (IQ17_03189, A0A562LDG7)
  hydrogencarbonate + L-glutamine + 2 ATP + H2O = carbamoyl phosphate + L-glutamate + 2 ADP + phosphate + 2 H(+) [RHEA:18633]
  hydrogencarbonate + NH4(+) + 2 ATP = carbamoyl phosphate + 2 ADP + phosphate + 2 H(+) [RHEA:18029]

Sub-pathway: L-arginine from L-ornithine and carbamoyl phosphate
Step 2 of 3: argininosuccinate synthase (EC 6.3.4.5). Genes: argG (IQ17_01881, A0A562LIR0)
  L-citrulline + L-aspartate + ATP = 2-(N(omega)-L-arginino)succinate + AMP + diphosphate + H(+) [RHEA:10932]
Step 3 of 3: argininosuccinate lyase (EC 4.3.2.1). Genes: argH (IQ17_06225, A0A562KPN9)
  2-(N(omega)-L-arginino)succinate = fumarate + L-arginine [RHEA:24020]
